Organism: Brachypodium distachyon
Source: MapMan bin assignment (PLAZA 5.0)

Chaperone (1):
- LOC100846099 (uncharacterized LOC100846099)

Chaperone (1):
- LOC100832565 (uncharacterized LOC100832565)

Chaperone (1):
- LOC100841202 (ATP synthase mitochondrial F1 complex assembly factor 2)

MapMan bin: Cellular respiration > oxidative phosphorylation > ATP synthase complex > assembly
Identifier: 2.4.6.3
Parent bin: Cellular respiration > oxidative phosphorylation > ATP synthase complex
Child terms with annotated genes: Cellular respiration > oxidative phosphorylation > ATP synthase complex > assembly > chaperone (ATP10) (1); Cellular respiration > oxidative phosphorylation > ATP synthase complex > assembly > chaperone (ATP11) (1); Cellular respiration > oxidative phosphorylation > ATP synthase complex > assembly > chaperone (ATP12) (1)
